Organism: Prunus persica. Proteins placed by automatic annotation (unreviewed entries).

Member: aldose 1-epimerase (EC 5.1.3.3). Genes: PRUPE_5G234200 (M5WB42), PRUPE_5G188800 (A0A251PAJ9), PRUPE_3G270200 (A0A251Q650)
  alpha-D-glucose = beta-D-glucose [RHEA:10264]
Member: hexokinase (EC 2.7.1.1). Genes: PRUPE_7G218800 (M5VVH3), hk1 (Q946X2)
  a D-hexose + ATP = a D-hexose 6-phosphate + ADP + H(+) [RHEA:22740]
  D-fructose + ATP = D-fructose 6-phosphate + ADP + H(+) [RHEA:16125]
Other members. Genes: PRUPE_6G212100 (M5W8C4), PRUPE_4G256200 (M5X1U3), PRUPE_1G366000 (M5XBG3), hk2 (Q946X1), PRUPE_3G057800 (A0A251PW70)

Pathway: hexose metabolism (carbohydrate metabolism) in Prunus persica.
